A KEGG organism pathway
Organism: Caproicibacterium lactatifermentans (Prokaryotes > Bacteria > Clostridia > Caproicibacterium)
Projected from a reference pathway through KEGG orthologs, so not all of it need apply to this organism.
Only part of this genome's gene assignments is listed here.

## Interactions and regulation (reference wiring, genes placed by orthology)
Key: -> activation, -| inhibition, => induced expression, =| repressed expression, --- binding, -+- dissociation, ..> indirect effect, -/- lost interaction, ... state change.
beta-Lactam antibiotics -> GJQ69_07770 [oppA] (indirect effect)

## Genes
GJQ69_07770: peptide ABC transporter substrate-binding protein [K15580]

Name of this pathway: beta-Lactam resistance - Caproicibacterium lactatifermentans
KEGG pathway clf01501
Class: Human Diseases > Drug resistance: antimicrobial
